# Phosphotransferase system (PTS) - Candidatus Njordibacter sp. Uisw_002
KEGG pathway njo02060
Organism: Candidatus Njordibacter sp. Uisw_002 (Prokaryotes > Bacteria > other Gammaproteobacteria > Njordibacter)
Derived from the reference map by orthology, which does not show that the pathway is active here.
Only part of this genome's gene assignments is listed here.
Class: Environmental Information Processing > Membrane transport

Interactions and regulation (reference wiring, genes placed by orthology)
Nitrogen is linked to ptsN (relation type not given).

Genes
ptsN (ABXT42_03180): nitrogen PTS system EIIA component [K02806; EC 2.7.1.-]
ptsP (ABXT42_10490): (GenBank) phosphoenolpyruvate--protein phosphotransferase [K08484; EC 2.7.3.9]
